Tricarboxylic acid cycle in Serinibacter salmoneus

Class: Carbohydrate metabolism. Proteins placed by automatic annotation (unreviewed entries).

Sub-pathway: succinyl-CoA from 2-oxoglutarate (dehydrogenase route)
Step 1 of 1: dihydrolipoyllysine-residue succinyltransferase (EC 2.3.1.61); oxoglutarate dehydrogenase (succinyl-transferring) (EC 1.2.4.2). Genes: ATL40_1910 (A0A2A9D2X9)
  N(6)-[(R)-dihydrolipoyl]-L-lysyl-[protein] + succinyl-CoA = N(6)-[(R)-S(8)-succinyldihydrolipoyl]-L-lysyl-[protein] + CoA [RHEA:15213]
  N(6)-[(R)-lipoyl]-L-lysyl-[protein] + 2-oxoglutarate + H(+) = N(6)-[(R)-S(8)-succinyldihydrolipoyl]-L-lysyl-[protein] + CO2 [RHEA:12188]

Sub-pathway: succinate from succinyl-CoA (ligase route)
Step 1 of 1: succinate--CoA ligase (ADP-forming) (EC 6.2.1.5); succinate--CoA ligase (GDP-forming) (EC 6.2.1.4). Genes: sucC (ATL40_0582, A0A2A9CX73), sucD (ATL40_0583, A0A2A9CZK8)
  succinate + ATP + CoA = succinyl-CoA + ADP + phosphate [RHEA:17661]
  GTP + succinate + CoA = succinyl-CoA + GDP + phosphate [RHEA:22120]

Sub-pathway: fumarate from succinate (eukaryal route)
Step 1 of 1: succinate dehydrogenase (EC 1.3.5.1). Genes: ATL40_0618 (A0A2A9CXA9)
  a quinone + succinate = fumarate + a quinol [RHEA:40523]

Sub-pathway: (S)-malate from fumarate
Step 1 of 1: fumarate hydratase (EC 4.2.1.2). Genes: fumC (ATL40_0549, A0A2A9CYA6)
  (S)-malate = fumarate + H2O [RHEA:12460]

Sub-pathway: oxaloacetate from (S)-malate (quinone route)
Step 1 of 1: malate dehydrogenase (quinone) (EC 1.1.5.4). Genes: mqo (ATL40_2127, A0A2A9D1I3)
  (S)-malate + a quinone = a quinol + oxaloacetate [RHEA:46012]

Sub-pathway: isocitrate from oxaloacetate
Step 1 of 2: citrate synthase (unknown stereospecificity) (EC 2.3.3.16); citrate (Si)-synthase (EC 2.3.3.1). Genes: ATL40_1984 (A0A2A9D228)
  oxaloacetate + acetyl-CoA + H2O = citrate + CoA + H(+) [RHEA:16845]
Step 2 of 2: aconitate hydratase (EC 4.2.1.3). Genes: ATL40_1118 (A0A2A9CYP4)
  citrate = D-threo-isocitrate [RHEA:10336]

Not placed at a step:
Other members. Genes: ATL40_0619 (A0A2A9CYI3)
